One subsystem of EMBL GEMs Desulfopila aestuarii DSM 18488, a genome-scale metabolic model of Desulfopila aestuarii DSM 18488: 4 reactions and 4 genes.
The model file names no subsystems; reactions are grouped by the subsystem or pathway that their identifiers have in BiGG, VMH, KEGG or MetaCyc, so a group may be only a fragment of its pathway.

- H2O + 2-Methylprop-2-enoyl-CoA → (S)-3-Hydroxyisobutyryl-CoA in the cytosol. 3-hydroxyacyl-CoA dehydratase (3-hydroxyisobutyryl-CoA) (mitochondria) (EC 4.2.1.17), no gene assigned.
- H2O + Trans-2-Methylbut-2-enoyl-CoA ⇌ (S)-3-Hydroxy-2-methylbutyryl-CoA in the cytosol. 2 Methylprop 2 enoyl CoA  2 Methylbut 2 enoyl CoA (EC 4.2.1.17), encoded by WP_073611668.1.
- NAD+ + (S)-3-Hydroxy-2-methylbutyryl-CoA ⇌ H+ + NADH + 2-Methyl-3-acetoacetyl-CoA in the cytosol. 3 hydroxyacyl CoA dehydrogenase  2 Methylacetoacetyl CoA (EC 1.1.1.35), encoded by WP_073613233.1.
- CoA + 2-Methyl-3-acetoacetyl-CoA → Acetyl-CoA + Propanoyl-CoA in the cytosol. 2-Methylacetyl-CoA thiolase (EC 2.3.1.9), encoded by WP_073613257.1 or WP_073614290.1.

Genes: WP_073611668.1, WP_073613233.1, WP_073613257.1, WP_073614290.1

Subsystem: Valine, leucine and isoleucine degradation